MapMan bin: Nucleotide metabolism > pyrimidines > de novo biosynthesis > carbamoyl phosphate synthetase heterodimer
Species: Capsicum annuum
Database: MapMan bin assignment (PLAZA 5.0)
Identifier: 6.2.1.1
Parent bin: Nucleotide metabolism > pyrimidines > de novo biosynthesis
Child terms with annotated genes: Nucleotide metabolism > pyrimidines > de novo biosynthesis > carbamoyl phosphate synthetase heterodimer > large subunit (1); Nucleotide metabolism > pyrimidines > de novo biosynthesis > carbamoyl phosphate synthetase heterodimer > small subunit (4)

Nucleotide metabolism > pyrimidines > de novo biosynthesis > carbamoyl phosphate synthetase heterodimer > large subunit (1):
- CAN.G1001.11

Nucleotide metabolism > pyrimidines > de novo biosynthesis > carbamoyl phosphate synthetase heterodimer > small subunit (4):
- CAN.G1241.25
- CAN.G2021.3
- CAN.G479.50
- CAN.G816.23
